MapMan bin: Cell wall organisation > cutin and suberin > export > cuticular lipid exporter (PEC1)
Species: Oryza alta
Database: MapMan bin assignment (PLAZA 5.0)
Identifier: 21.9.4.3
Parent bin: Cell wall organisation > cutin and suberin > export

Genes assigned to this bin (2):
- GWHGAZTO053501
- GWHGAZTO040972
